CTP biosynthesis via de novo pathway in Wolbachia pipientis

Class: Pyrimidine metabolism. Proteins placed by automatic annotation (unreviewed entries).

Sub-pathway: UDP from UMP (UMPK route)
Step 1 of 1: UMP kinase (EC 2.7.4.22). Genes: pyrH (BIY23_01850, A0A1E7QKL3)
  UMP + ATP = UDP + ADP [RHEA:24400]

Sub-pathway: CTP from UDP
Step 2 of 2: CTP synthase (glutamine hydrolyzing) (EC 6.3.4.2). Genes: pyrG (BIY23_04525, A0A1E7QKA7)
  UTP + L-glutamine + ATP + H2O = CTP + L-glutamate + ADP + phosphate + 2 H(+) [RHEA:26426]
  UTP + NH4(+) + ATP = CTP + ADP + phosphate + 2 H(+) [RHEA:16597]
  L-glutamine + H2O = L-glutamate + NH4(+) [RHEA:15889]
